Organism: Azoarcus indigens. Proteins placed by automatic annotation (unreviewed entries).

Sub-pathway: glycine from L-serine
Step 1 of 1: glycine hydroxymethyltransferase (EC 2.1.2.1). Genes: glyA (C7389_11997, A0A4R6DRE6), glyA (C7389_11140, A0A4V6PQK8)
  (6R)-5,10-methylene-5,6,7,8-tetrahydrofolate + glycine + H2O = (6S)-5,6,7,8-tetrahydrofolate + L-serine [RHEA:15481]

Pathway: glycine biosynthesis (amino-acid biosynthesis) in Azoarcus indigens.
